# Amino sugar and nucleotide sugar metabolism - Leptolinea sp. HRD-7
KEGG pathway lek00520
Organism: Leptolinea sp. HRD-7 (Prokaryotes > Bacteria > Chloroflexota > Leptolinea)
Projected from a reference pathway through KEGG orthologs, so not all of it need apply to this organism.
Class: Metabolism > Glycan biosynthesis and metabolism

UDP-Gal biosynthesis, Gal => UDP-Gal (module M00554, complete in this genome)
(1) alpha-D-Galactose => alpha-D-Galactose 1-phosphate. ATP + alpha-D-Galactose <=> ADP + alpha-D-Galactose 1-phosphate (R01092, EC 2.7.1.6). Catalysed by galactokinase: galK (hrd7_09460).
(2) alpha-D-Galactose 1-phosphate <=> UDP-alpha-D-galactose. UDP-glucose + alpha-D-Galactose 1-phosphate <=> D-Glucose 1-phosphate + UDP-alpha-D-galactose (R00955, EC 2.7.7.12). Catalysed by UDPglucose--hexose-1-phosphate uridylyltransferase: hrd7_09450.

UDP-MurNAc biosynthesis, Fru-6P => UDP-MurNAc (module M00995, partly present)
(1) D-Fructose 6-phosphate => D-Glucosamine 6-phosphate. L-Glutamine + D-Fructose 6-phosphate <=> L-Glutamate + D-Glucosamine 6-phosphate (R00768, EC 2.6.1.16). Catalysed by glutamine---fructose-6-phosphate transaminase (isomerizing): glmS (hrd7_27430), hrd7_05250.
(2) D-Glucosamine 6-phosphate <=> alpha-D-Glucosamine 1-phosphate. Reaction R02060. No gene is listed for this step.
(3) alpha-D-Glucosamine 1-phosphate => N-Acetyl-alpha-D-glucosamine 1-phosphate. Acetyl-CoA + alpha-D-Glucosamine 1-phosphate <=> CoA + N-Acetyl-alpha-D-glucosamine 1-phosphate (R05332, EC 2.3.1.157). Catalysed by bifunctional UDP-N-acetylglucosamine pyrophosphorylase / glucosamine-1-phosphate N-acetyltransferase: glmU (hrd7_07730).
(4) N-Acetyl-alpha-D-glucosamine 1-phosphate => UDP-N-acetyl-alpha-D-glucosamine. UTP + N-Acetyl-alpha-D-glucosamine 1-phosphate <=> Diphosphate + UDP-N-acetyl-alpha-D-glucosamine (R00416, EC 2.7.7.23). Catalysed by bifunctional UDP-N-acetylglucosamine pyrophosphorylase / glucosamine-1-phosphate N-acetyltransferase: glmU.
(5) UDP-N-acetyl-alpha-D-glucosamine => UDP-N-acetyl-3-(1-carboxyvinyl)-D-glucosamine. Phosphoenolpyruvate + UDP-N-acetyl-alpha-D-glucosamine <=> UDP-N-acetyl-3-(1-carboxyvinyl)-D-glucosamine + Orthophosphate (R00660, EC 2.5.1.7). Catalysed by UDP-N-acetylglucosamine 1-carboxyvinyltransferase: murA (hrd7_32470).
(6) UDP-N-acetyl-3-(1-carboxyvinyl)-D-glucosamine => UDP-N-acetylmuramate. Reaction R03191 or R03192. No gene is listed for this step.

GDP-Man biosynthesis, Fru-6P => GDP-Man (module M01000, partly present)
(1) D-Fructose 6-phosphate <=> D-Mannose 6-phosphate. D-Mannose 6-phosphate <=> D-Fructose 6-phosphate (R00772, EC 5.3.1.8). Catalysed by mannose-6-phosphate isomerase: hrd7_06290.
(2) D-Mannose 6-phosphate <=> D-Mannose 1-phosphate. Reaction R01818. No gene is listed for this step.
(3) D-Mannose 1-phosphate <=> GDP-mannose. GTP + D-Mannose 1-phosphate <=> Diphosphate + GDP-mannose (R00885, EC 2.7.7.13). Catalysed by mannose-1-phosphate guanylyltransferase: manC (hrd7_29990).

Further reactions
* alpha-D-Glucose => alpha-D-Glucose 6-phosphate. Polyphosphate + alpha-D-Glucose <=> Polyphosphate + alpha-D-Glucose 6-phosphate (R02189, EC 2.7.1.63). Catalysed by polyphosphate glucokinase: hrd7_29290.
* UDP-glucose => UDP-glucuronate. UDP-glucose + H2O + 2 NAD+ <=> UDP-glucuronate + 2 NADH + 2 H+ (R00286, EC 1.1.1.22). Catalysed by UDPglucose 6-dehydrogenase: hrd7_25840.
* UDP-glucose <=> UDP-alpha-D-galactose (R00291, EC 5.1.3.2). Catalysed by UDP-glucose 4-epimerase: galE (hrd7_09420), hrd7_17330.
* UDP-N-acetyl-alpha-D-glucosamine <=> UDP-N-acetyl-D-mannosamine (R00420, EC 5.1.3.14). Catalysed by UDP-N-acetylglucosamine 2-epimerase (non-hydrolysing): hrd7_18350.
* Chitobiose => N-Acetyl-D-glucosamine + N-Acetyl-alpha-D-glucosamine 1-phosphate. Chitobiose + Orthophosphate <=> N-Acetyl-D-glucosamine + N-Acetyl-alpha-D-glucosamine 1-phosphate (R09942, EC 2.4.1.280). Catalysed by N,N'-diacetylchitobiose phosphorylase: hrd7_33860.
* alpha-D-Glucose 6-phosphate <=> beta-D-Fructose 6-phosphate (R02740, EC 5.3.1.9). Catalysed by transaldolase / glucose-6-phosphate isomerase: hrd7_30140.
* alpha-D-Glucose 6-phosphate <=> D-Fructose 6-phosphate (R13199, EC 5.3.1.9). Catalysed by transaldolase / glucose-6-phosphate isomerase: hrd7_30140.
* D-Glucose 1-phosphate <=> ADP-glucose. ATP + D-Glucose 1-phosphate <=> Diphosphate + ADP-glucose (R00948, EC 2.7.7.27). Catalysed by glucose-1-phosphate adenylyltransferase: glgC_2 (hrd7_29230), glgC_1 (hrd7_10320).
* Arabinan => L-Arabinose. Arabinan + H2O <=> Arabinan + L-Arabinose (R01762, EC 3.2.1.55). Catalysed by alpha-L-arabinofuranosidase: abfA (hrd7_20500).
* GDP-L-fucose <=> GDP-4-dehydro-6-deoxy-D-mannose. GDP-L-fucose + NADP+ <=> GDP-4-dehydro-6-deoxy-D-mannose + NADPH + H+ (R05692, EC 1.1.1.271). Catalysed by GDP-L-fucose synthase: fcl (hrd7_00840).
* D-Fructose => D-Fructose 6-phosphate. ATP + D-Fructose <=> ADP + D-Fructose 6-phosphate (R00760, EC 2.7.1.4). Catalysed by fructokinase: hrd7_06300, hrd7_19310.

Other genes on the map
* hrd7_00630: sialic acid synthase [K01654; EC 2.5.1.56]
* hrd7_02570: NDP-sugar dehydrogenase [K02472; EC 1.1.1.336]
* hrd7_18340: UDP-N-acetyl-D-mannosamine dehydrogenase [K02472; EC 1.1.1.336]
* hrd7_03080: UDP-N-acetyl-D-glucosamine dehydrogenase [K13015; EC 1.1.1.136]
* hrd7_00790: UDP-N-acetylglucosamine 4,6-dehydratase (inverting) [K15894; EC 4.2.1.115]
* gmd (hrd7_20950): GDP-mannose 4,6-dehydratase [K01711; EC 4.2.1.47]
* perA (hrd7_23740): GDP-perosamine synthase [K13010; EC 2.6.1.102]
* hrd7_29830: CDP-paratose 2-epimerase [K12454; EC 5.1.3.10]

Modules complete in this genome
* UDP-Gal biosynthesis, Gal => UDP-Gal (M00554)
* UDP-GlcA/GalA biosynthesis, UDP-Glc => UDP-GlcA => UDP-GalA (M00999)
